Organism: Nostoc cycadae WK-1. Proteins placed by automatic annotation (unreviewed entries).

Sub-pathway: 5-phospho-alpha-D-ribose 1-diphosphate from D-ribose 5-phosphate (route I)
Step 1 of 1: ribose-phosphate diphosphokinase (EC 2.7.6.1). Genes: prs (NCWK1_1482, A0A2H6LEW2)
  D-ribose 5-phosphate + ATP = 5-phospho-alpha-D-ribose 1-diphosphate + AMP + H(+) [RHEA:15609]

Pathway: 5-phospho-alpha-D-ribose 1-diphosphate biosynthesis (metabolic intermediate biosynthesis) in Nostoc cycadae WK-1.
